Phospholipid metabolism in Elachura formosa

Class: Lipid metabolism. Proteins placed by automatic annotation (unreviewed entries).

Member: phosphatidate phosphatase (EC 3.1.3.4); diacylglycerol diphosphate phosphatase (EC 3.6.1.75); 2-lysophosphatidate phosphatase (EC 3.1.3.106). Genes: Plpp1 (ELAFOR_R03871, A0A851UHE6)
  a 1,2-diacyl-sn-glycero-3-phosphate + H2O = a 1,2-diacyl-sn-glycerol + phosphate [RHEA:27429]
  1,2-dihexadecanoyl-sn-glycero-3-phosphate + H2O = 1,2-dihexadecanoyl-sn-glycerol + phosphate [RHEA:43236]
  N-(octanoyl)-sphing-4-enine-1-phosphate + H2O = N-octanoylsphing-4-enine + phosphate [RHEA:62040]
  a monoacyl-sn-glycero-3-phosphate + H2O = a monoacylglycerol + phosphate [RHEA:46736]
  1,2-di-(9Z-octadecenoyl)-sn-glycero-3-phosphate + H2O = 1,2-di-(9Z-octadecenoyl)-sn-glycerol + phosphate [RHEA:43244]
  N-(9Z-octadecenoyl)-ethanolamine phosphate + H2O = N-(9Z-octadecenoyl) ethanolamine + phosphate [RHEA:62160]
  sphing-4-enine 1-phosphate + H2O = sphing-4-enine + phosphate [RHEA:27518]
  an N-acylsphing-4-enine 1-phosphate + H2O = an N-acylsphing-4-enine + phosphate [RHEA:33743]
  (9Z)-octadecenoyl-sn-glycero-3-phosphate + H2O = (9Z-octadecenoyl)-glycerol + phosphate [RHEA:50884]
  1-(9Z-octadecenoyl)-sn-glycero-3-phosphate + H2O = 1-(9Z-octadecenoyl)-sn-glycerol + phosphate [RHEA:39835]
  a 1,2-diacyl-sn-glycerol 3-diphosphate + H2O = a 1,2-diacyl-sn-glycero-3-phosphate + phosphate + H(+) [RHEA:27449]
  a 1-acyl-sn-glycero-3-phosphate + H2O = a 1-acyl-sn-glycerol + phosphate [RHEA:33155]
  1-hexadecanoyl-2-(9Z-octadecenoyl)-sn-glycero-3-phosphate + H2O = 1-hexadecanoyl-2-(9Z-octadecenoyl)-sn-glycerol + phosphate [RHEA:41255]
Other members. Genes: Plpp4 (ELAFOR_R06193, A0A851U309), Lpcat1 (ELAFOR_R13821, A0A851UCR4), Plpp5 (ELAFOR_R09899, A0A851UQN8)
